Oxidative phosphorylation in Exiguobacterium artemiae 255-15

Class: Energy metabolism. Proteins placed by automatic annotation (unreviewed entries).

Member: cytochrome-c oxidase (EC 7.1.1.9). Genes: Exig_1987 (B1YIW3)
  4 Fe(II)-[cytochrome c] + O2 + 8 H(+)(in) = 4 Fe(III)-[cytochrome c] + 2 H2O + 4 H(+)(out) [RHEA:11436]
